Organism: Carpinus fangiana
Source: MapMan bin assignment (PLAZA 5.0)

Genes assigned to this bin (3):
- Cfa022501
- Cfa004115
- Cfa004101

MapMan bin: Protein modification > phosphorylation > CMGC protein kinase superfamily > CK-II protein kinase heterodimer > catalytic subunit alpha
Identifier: 18.4.3.9.1
Parent bin: Protein modification > phosphorylation > CMGC protein kinase superfamily > CK-II protein kinase heterodimer
